A KEGG organism pathway
Organism: Thermococcus aggregans (Prokaryotes > Archaea > Methanobacteriota > Thermococcus)
Projected from a reference pathway through KEGG orthologs, so not all of it need apply to this organism.
Only part of this genome's gene assignments is listed here.

## Genes
* NF865_09625: DNA-3-methyladenine glycosylase [K01247; EC 3.2.2.21]
* fen (NF865_00075): flap endonuclease-1 [K04799; EC 3.1.-.-]
* NF865_04860: uracil-DNA glycosylase [K21929; EC 3.2.2.27]

The pathway described above: Base excision repair - Thermococcus aggregans
KEGG pathway tagg03410
Class: Genetic Information Processing > Replication and repair

Base excision repair (BER) is the predominant DNA damage repair pathway for the processing of small base lesions, derived from oxidation and alkylation damages. BER is normally defined as DNA repair initiated by lesion-specific DNA glycosylases and completed by either of the two sub-pathways: short-patch BER where only one nucleotide is replaced and long-patch BER where 2-13 nucleotides are replaced. Each sub-pathway of BER relies on the formation of protein complexes that assemble at the site of the DNA lesion and facilitate repair in a coordinated fashion. This process of complex formation appears to provide an increase in specificity and efficiency to the BER pathway, thereby facilitating the maintenance of genome integrity by preventing the accumulation of highly toxic repair intermediates.
